Mycolic acid biosynthesis - Achromobacter veterisilvae
KEGG pathway avh00074
Organism: Achromobacter veterisilvae (Prokaryotes > Bacteria > Betaproteobacteria > Achromobacter)
The steps and any description are KEGG's general ones. This genome's genes are matched to them by orthology.
Only part of this genome's gene assignments is listed here.
Class: Metabolism > Lipid metabolism

Mycolic acids are alpha-alkyl, beta-hydroxy long-chain fatty acids, which are essential components of the cell walls of mycobacteria and related bacteria such as Nocardia and Rhodococcus. The structures of mycolic acids are composed of a meromycolic chain and an alpha-branch. Functional groups and carbon chain lengths vary depending on the genus, species and strain levels of bacteria. Corynebacteria also synthesize mycolic acids, called corynomycolic acids, which are shorter and less modified than mycobacterial mycolic acids. In mycobacteria, the biosynthetic pathway starts with de novo synthesis and elongation of fatty acids by FAS I and FAS II, respectively. FAS II products undergo further elongation, desaturation and modification to produce meromycolic acids, while carboxylation of very-long-chain acyl-CoA further elongated by FAS I yields carboxyacyl-CoA (alpha-branch). Mycolic beta-ketoester formed by condensation of the activated meromycolic chain and the carboxylated acyl chain, upon reduction, leads to the mature mycolate, TMM (trehalose monomycolate). Mycolyltransferase (Ag85) then catalyzes the transfer of a mycolate from TMM to the cell wall arabinogalactan and to other TMMs to form mAGP and TDM (trehalose dimycolate), respectively.

Reactions:
- Malonyl-CoA + Acyl-carrier protein => Malonyl-[acyl-carrier protein]. Malonyl-CoA + Acyl-carrier protein <=> CoA + Malonyl-[acyl-carrier protein] (R01626, EC 2.3.1.39). Catalysed by [acyl-carrier-protein] S-malonyltransferase: fabD (WHX56_12020).
- Apo-[acyl-carrier protein] => Acyl-carrier protein. CoA + Apo-[acyl-carrier protein] <=> Adenosine 3',5'-bisphosphate + Acyl-carrier protein (R01625, EC 2.7.8.7). Catalysed by holo-[acyl-carrier protein] synthase: acpS (WHX56_24650).
